choline biosynthesis I in Aureococcus anophagefferens
Subsystem of phaeogem Aureococcus anophagefferens, a genome-scale metabolic model of Aureococcus anophagefferens. It holds 5 reactions and 8 genes.

reaction | equation | compartment | EC | gene rule | PMID
ETHANOLAMINE-KINASE-RXN: ethanolamine kinase | ethanolamine + ATP => H+ + O-phosphoethanolamine + ADP | cytosol | - | (EGB12584 and EGB07003 and EGB05241 and EGB10356) or (EGB03673) or (EGB12878) | -
2.1.1.103-RXN: S-Adenosyl-L-methionine:ethanolamine-phosphate N-methyltransferase | S-adenosyl-L-methionine + O-phosphoethanolamine => H+ + S-adenosyl-L-homocysteine + N-methylethanolamine phosphate | cytosol | - | EGB10358 | -
RXN-5642: S-Adenosyl-L-methionine:methylethanolamine phosphate | S-adenosyl-L-methionine + N-methylethanolamine phosphate => H+ + N-dimethylethanolamine phosphate + S-adenosyl-L-homocysteine | cytosol | - | EGB10358 | -
RXN-5643: S-Adenosyl-L-methionine:phosphodimethylethanolamine | S-adenosyl-L-methionine + N-dimethylethanolamine phosphate => S-adenosyl-L-homocysteine + H+ + phosphocholine | cytosol | - | EGB10358 | -
RXN-5647: Phosphocholine phosphohydrolase | phosphocholine + H2O => choline + phosphate | cytosol | - | EGB10524 | -

Genes: EGB10358, EGB12584, EGB07003, EGB05241, EGB10356, EGB03673, EGB12878, EGB10524